A KEGG organism pathway
Organism: Aethina tumida (small hive beetle) (Eukaryotes > Animals > Insects > Coleoptera)
Projected from a reference pathway through KEGG orthologs, so not all of it need apply to this organism.

[Reaction sequence 1]
Step 1: D-Mannose => D-Mannose 6-phosphate. ATP + D-Mannose <=> ADP + D-Mannose 6-phosphate (R01326, EC 2.7.1.1). Catalysed by hexokinase: 109595360, 109595364, 109595372, 109595413.
Step 2: D-Mannose 6-phosphate <=> D-Mannose 1-phosphate (R01818, EC 5.4.2.8). Catalysed by phosphomannomutase: 109594658.
Step 3: D-Mannose 1-phosphate => GDP-mannose. GTP + D-Mannose 1-phosphate <=> Diphosphate + GDP-mannose (R00885, EC 2.7.7.13). Catalysed by mannose-1-phosphate guanylyltransferase: Gmppa (109597401), Gmppb (109599719).

[Reaction sequence 2]
Step 1: GDP-mannose => GDP-4-dehydro-6-deoxy-D-mannose. GDP-mannose <=> GDP-4-dehydro-6-deoxy-D-mannose + H2O (R00888, EC 4.2.1.47). Catalysed by GDPmannose 4,6-dehydratase: Gmd (109597987), 109602845.
Step 2: GDP-4-dehydro-6-deoxy-D-mannose => GDP-L-fucose. GDP-L-fucose + NADP+ <=> GDP-4-dehydro-6-deoxy-D-mannose + NADPH + H+ (R05692, EC 1.1.1.271). Catalysed by GDP-L-fucose synthase: Gmer (109606294).

[Further reactions]
D-Fructose 6-phosphate <=> D-Mannose 6-phosphate. D-Mannose 6-phosphate <=> D-Fructose 6-phosphate (R00772, EC 5.3.1.8). Catalysed by mannose-6-phosphate isomerase: Mpi (109606852).
D-Fructose => D-Fructose 6-phosphate. ATP + D-Fructose <=> ADP + D-Fructose 6-phosphate (R00760, EC 2.7.1.1). Catalysed by hexokinase: 109595360, 109595364, 109595372, 109595413.
D-Fructose 6-phosphate => D-Fructose 1,6-bisphosphate. ATP + D-Fructose 6-phosphate <=> ADP + D-Fructose 1,6-bisphosphate (R00756, EC 2.7.1.11). Catalysed by 6-phosphofructokinase 1: 109600060.
D-Fructose 1,6-bisphosphate => D-Fructose 6-phosphate. D-Fructose 1,6-bisphosphate + H2O <=> D-Fructose 6-phosphate + Orthophosphate (R00762, EC 3.1.3.11). Catalysed by fructose-1,6-bisphosphatase I: 109599877.
D-Fructose 1,6-bisphosphate <=> D-Glyceraldehyde 3-phosphate. D-Fructose 1,6-bisphosphate <=> Glycerone phosphate + D-Glyceraldehyde 3-phosphate (R01068, EC 4.1.2.13). Catalysed by fructose-bisphosphate aldolase, class I: 109600557, 109603164.
D-Glyceraldehyde 3-phosphate <=> Glycerone phosphate (R01015, EC 5.3.1.1). Catalysed by triosephosphate isomerase (TIM): Tpi (109597957).
beta-D-Fructose 2,6-bisphosphate => D-Fructose 6-phosphate. beta-D-Fructose 2,6-bisphosphate + H2O <=> D-Fructose 6-phosphate + Orthophosphate (R00763, EC 3.1.3.46). Catalysed by 6-phosphofructo-2-kinase / fructose-2,6-biphosphatase 3: 109600536; 6-phosphofructo-2-kinase / fructose-2,6-biphosphatase 2: Pfrx (109601403).
D-Fructose 1-phosphate <=> Glycerone phosphate + D-Glyceraldehyde (R02568, EC 4.1.2.13). Catalysed by fructose-bisphosphate aldolase, class I: 109600557, 109603164.
beta-D-Fructose 2,6-bisphosphate => beta-D-Fructose 6-phosphate. beta-D-Fructose 2,6-bisphosphate + H2O <=> beta-D-Fructose 6-phosphate + Orthophosphate (R02731, EC 3.1.3.46). Catalysed by 6-phosphofructo-2-kinase / fructose-2,6-biphosphatase 3: 109600536.
D-Sorbitol <=> D-Fructose. D-Sorbitol + NAD+ <=> D-Fructose + NADH + H+ (R00875, EC 1.1.1.14). Catalysed by L-iditol 2-dehydrogenase: 109605531, 109605532.
D-Sorbitol <=> alpha-D-Glucose. D-Sorbitol + NADP+ <=> alpha-D-Glucose + NADPH + H+ (R01787, EC 1.1.1.21). Catalysed by aldehyde reductase: 109596988.
L-Fuconate => 2-Dehydro-3-deoxy-L-fuconate. L-Fuconate <=> 2-Dehydro-3-deoxy-L-fuconate + H2O (R03688, EC 4.2.1.68). Catalysed by L-fuconate dehydratase: 109604283.

Name of this pathway: Fructose and mannose metabolism - Aethina tumida (small hive beetle)
KEGG pathway atd00051
Class: Metabolism > Carbohydrate metabolism

[Modules complete in this genome]
GDP-L-Fuc biosynthesis, GDP-Man => GDP-L-Fuc (M01016)
GDP-Man biosynthesis, Man => GDP-Man (M01015)
GDP-Man biosynthesis, Fru-6P => GDP-Man (M01000)
